Gut microbiome atlas model msp_0148c: Arginine and proline metabolism
Organism: Veillonella infantium (metagenomic species pangenome msp_0148c)
24 reactions.
The model file names no subsystems; reactions are grouped by the subsystem or pathway that their identifiers have in BiGG, VMH, KEGG or MetaCyc, so a group may be only a fragment of its pathway.

reaction | equation | compartment | EC | gene rule | PMID
L-Arginine carboxy-lyase | L-Arginine + H+ -> CO2 + Agmatine | cytosol | 4.1.1.19 | - | -
N2-Acetyl-L-ornithine amidohydrolase | H2O + N-Acetylornithine -> Acetate + Ornithine | cytosol | 3.5.1.14, 3.5.1.16 | - | -
L-Ornithine carboxy-lyase | Ornithine + H+ -> CO2 + Putrescine | cytosol | 4.1.1.17 | - | -
Acetyl-CoA:alkane-alpha,omega-diamine N-acetyltransferase | Acetyl-CoA + Putrescine -> CoA + H+ + N-Acetylputrescine | cytosol | 2.3.1.57 | - | -
putrescine:2-oxoglutarate aminotransferase | 2-Oxoglutarate + Putrescine <-> L-Glutamate + 4-Aminobutanal | cytosol | 2.6.1.29, 2.6.1.82 | - | -
ATP:L-glutamate 5-phosphotransferase | ATP + L-Glutamate + H+ <-> ADP + L-Glutamyl 5-phosphate | cytosol | 2.7.2.11 | - | -
L-Glutamate-5-semialdehyde:NADP+ 5-oxidoreductase (phosphorylationg) | NADP + Phosphate + L-Glutamate5-semialdehyde <-> NADPH + L-Glutamyl 5-phosphate | cytosol | 1.2.1.41 | - | -
Acetyl-CoA:L-glutamate N-acetyltransferase | Acetyl-CoA + L-Glutamate -> CoA + H+ + N-Acetyl-L-glutamate | cytosol | 2.3.1.1 | - | -
ATP:N-acetyl-L-glutamate 5-phosphotransferase | ATP + H+ + N-Acetyl-L-glutamate <-> ADP + n-acetylglutamyl-phosphate | cytosol | 2.7.2.8 | - | -
N-Acetyl-L-glutamate-5-semialdehyde:NADP+ 5-oxidoreductase | NADP + Phosphate + 2-Acetamido-5-oxopentanoate <-> NADPH + n-acetylglutamyl-phosphate | cytosol | 1.2.1.38 | - | -
N2-Acetyl-L-ornithine:2-oxoglutarate aminotransferase | 2-Oxoglutarate + N-Acetylornithine <-> L-Glutamate + 2-Acetamido-5-oxopentanoate | cytosol | 2.6.1.11 | - | -
4-Aminobutyraldehyde:NAD+ oxidoreductase | H2O + NADP + 4-Aminobutanal -> NADPH + 2 H+ + GABA | cytosol | 1.2.1.3 | - | -
4-aminobutanal:NAD+ 1-oxidoreductase | H2O + NAD + 4-Aminobutanal -> NADH + 2 H+ + GABA | cytosol | 1.2.1.19, 1.2.1.3 | - | -
Carbamoyl-phosphate:L-ornithine carbamoyltransferase | Ornithine + Carbamoylphosphate -> Phosphate + 2 H+ + Citrulline | cytosol | 2.1.3.3 | - | -
L-Proline:NAD+ 5-oxidoreductase | NAD + L-Proline <-> NADH + H+ + 1-Pyrroline-5-carboxylate | cytosol | 1.5.1.2 | - | -
L-Proline:NADP+ 5-oxidoreductase | NADP + L-Proline <-> NADPH + H+ + 1-Pyrroline-5-carboxylate | cytosol | 1.5.1.2 | - | -
4-Guanidinobutanamide amidohydrolase | H2O + 4-Guanidinobutanamide -> NH3 + 4-Guanidinobutanoate | cytosol | 3.5.1.4 | - | -
N-Methylimidazolidine-2,4-dione amidohydrolase (ATP-hydrolysing) | 2 H2O + ATP + N-Methylhydantoin -> ADP + Phosphate + 2 H+ + N-Carbamoylsarcosine | cytosol | 3.5.2.14 | - | -
trans-4-Hydroxy-L-proline:NAD+ 5-oxidoreductase | NAD + trans-4-Hydroxy-L-proline <-> NADH + H+ + 3-Hydroxy-L-1-pyrroline-5-carboxylate | cytosol | 1.5.1.2, 1.5.1.12 | - | -
trans-4-Hydroxy-L-proline:NADP+ 5-oxidoreductase | NADP + trans-4-Hydroxy-L-proline <-> NADPH + H+ + 3-Hydroxy-L-1-pyrroline-5-carboxylate | cytosol | 1.5.1.2, 1.5.1.12 | - | -
N4-Acetylaminobutanal:NAD+ oxidoreductase | H2O + NAD + N4-Acetylaminobutanal -> NADH + 2 H+ + 4-Acetamidobutanoate | cytosol | 1.2.1.3 | - | -
D-Aspartate:2-oxoglutarate aminotransferase | D-Aspartate + 4-Hydroxy-2-oxoglutarate <-> Oxaloacetate + 4-Hydroxy-L-glutamate | cytosol | 2.6.1.21 | - | -
carbamoyl-phosphate:N2-acetyl-L-ornithine carbamoyltransferase | Carbamoylphosphate + N-Acetylornithine -> Phosphate + 2 H+ + N-Acetyl-L-citrulline | cytosol | 2.1.3.9 | - | -
L-arginine:pyruvate aminotransferase | Pyruvate + L-Arginine <-> L-Alanine + 2-Oxo-5-guanidinopentanoate | cytosol | 2.6.1.84 | - | -